One subsystem of Gut microbiome atlas model msp_0462, a genome-scale metabolic model of unclassified Ruminococcaceae (metagenomic species pangenome msp_0462): 11 reactions.
The model file names no subsystems; reactions are grouped by the subsystem or pathway that their identifiers have in BiGG, VMH, KEGG or MetaCyc, so a group may be only a fragment of its pathway.

- PPi + AMP + Phosphoenolpyruvate => ATP + Phosphate + Pyruvate + H+ in the cytosol. ATP:pyruvate,orthophosphate phosphotransferase (EC 2.7.9.1), no gene assigned.
- CoA + Pyruvate => Acetyl-CoA + Formate in the cytosol. Acetyl-CoA:formate C-acetyltransferase (EC 2.3.1.54), no gene assigned.
- NAD + L-Malate <=> NADH + CO2 + Pyruvate in the cytosol. (S)-Malate:NADP+ oxidoreductase(oxaloacetate-decarboxylating) (EC 1.1.1.38, 1.1.1.39, 1.1.1.40, 4.1.1.3), no gene assigned.
- NADP + L-Malate <=> NADPH + CO2 + Pyruvate in the cytosol. (S)-Malate:NADP+ oxidoreductase(oxaloacetate-decarboxylating) (EC 1.1.1.38, 1.1.1.39, 1.1.1.40, 4.1.1.3), no gene assigned.
- Oxaloacetate + H+ => CO2 + Pyruvate in the cytosol. Oxaloacetate carboxy-lyase (EC 4.1.1.3), no gene assigned.
- CoA + Acetyl adenylate => AMP + Acetyl-CoA in the cytosol. Acetyl adenylate:CoA ligase (AMP-forming) (EC 6.2.1.1), no gene assigned.
- PPi + Acetyl adenylate => ATP + Acetate + H+ in the cytosol. Acetate:CoA ligase (AMP-forming) (EC 6.2.1.1), no gene assigned.
- H2O + Acetylphosphate => Phosphate + Acetate + 2 H+ in the cytosol. Acetyl phosphate phosphohydrolase (EC 3.6.1.7), no gene assigned.
- H2O + (R)-S-Lactoylglutathione => GSH + H+ + D-Lactate in the cytosol. S-(2-Hydroxyacyl)glutathione hydrolase (EC 3.1.2.6), no gene assigned.
- Phosphoenolpyruvate + NDP => Pyruvate + NTP in the cytosol. NTP:pyruvate O2-phosphotransferase (EC 2.7.1.40), no gene assigned.
- (R)-S-Lactoylglutathione => GSH + 2-Oxopropanal in the cytosol. (R)-S-Lactoylglutathione methylglyoxal-lyase (isomerizing) (EC 4.4.1.5), no gene assigned.

Subsystem: Pyruvate metabolism